Organism: Avicennia marina
Source: MapMan bin assignment (PLAZA 5.0)

Oxidoreductase (1):
MSTRG.2719

Membrane-tethering (2):
MSTRG.28252, MSTRG.17331

Protein (1):
MSTRG.3040

MapMan bin: Photosynthesis > photophosphorylation > linear electron flow > ferredoxin-NADP reductase (FNR) activity
Identifier: 1.1.5.2
Parent bin: Photosynthesis > photophosphorylation > linear electron flow
Child terms with annotated genes: Photosynthesis > photophosphorylation > linear electron flow > ferredoxin-NADP reductase (FNR) activity > ferredoxin-NADP oxidoreductase (1); Photosynthesis > photophosphorylation > linear electron flow > ferredoxin-NADP reductase (FNR) activity > FNR membrane-tethering (2); Photosynthesis > photophosphorylation > linear electron flow > ferredoxin-NADP reductase (FNR) activity > FNR-regulatory protein (LIR1) (1)
